External stimuli response > toxic compounds
Lotus japonicus, MapMan bin assignment (MapMan store resource 543)

Identifier: 26.7
Parent bin: External stimuli response
Child terms with annotated genes: External stimuli response > toxic compounds > heavy metal (1); External stimuli response > toxic compounds > arsenic (12)

External stimuli response > toxic compounds > heavy metal (1):
lotjagi3g1v0224500

External stimuli response > toxic compounds > arsenic (12):
- lotjagi5g1v0361700
- lotjagi1g1v0695000
- lotjagi6g1v0173500
- lotjagi1g1v0687000_lc
- lotjagi3g1v0103200
- lotjagi4g1v0241200
- lotjagi5g1v0072400
- lotjagi2g1v0380400
- lotjagi6g1v0311500
- lotjagi1g1v0706900
- lotjagi1g1v0706800
- lotjagi6g1v0317100
